FMN biosynthesis in Aureimonas phyllosphaerae

Class: Cofactor biosynthesis. Proteins placed by automatic annotation (unreviewed entries).

Sub-pathway: FMN from riboflavin (ATP route)
Step 1 of 1: riboflavin kinase (EC 2.7.1.26); FAD synthase (EC 2.7.7.2). Genes: GGR05_002992 (A0A7W6FW90)
  riboflavin + ATP = FMN + ADP + H(+) [RHEA:14357]
  FMN + ATP + H(+) = FAD + diphosphate [RHEA:17237]
